Tp57577_TGAC_v2_gene26756 targets
Trifolium pratense, PlantRegMap

Method: promoter motif matches that lie in conserved elements or pass the FunTFBS conservation filter

Targets with a functional binding site (FunTFBS) (9):
Tp57577_TGAC_v2_gene12935 Tp57577_TGAC_v2_gene18596 Tp57577_TGAC_v2_gene18721 Tp57577_TGAC_v2_gene19709 Tp57577_TGAC_v2_gene24228 Tp57577_TGAC_v2_gene25104 Tp57577_TGAC_v2_gene25764 Tp57577_TGAC_v2_gene36678 Tp57577_TGAC_v2_gene5723

Targets with a motif in a conserved element (26):
Tp57577_TGAC_v2_gene31838, Tp57577_TGAC_v2_gene4886, Tp57577_TGAC_v2_gene32027, Tp57577_TGAC_v2_gene37023, Tp57577_TGAC_v2_gene35898, Tp57577_TGAC_v2_gene24939, Tp57577_TGAC_v2_gene22233, Tp57577_TGAC_v2_gene6187, Tp57577_TGAC_v2_gene12349, Tp57577_TGAC_v2_gene1612, Tp57577_TGAC_v2_gene12166, Tp57577_TGAC_v2_gene23732, Tp57577_TGAC_v2_gene38935, Tp57577_TGAC_v2_gene37118, Tp57577_TGAC_v2_gene37793, Tp57577_TGAC_v2_gene336, Tp57577_TGAC_v2_gene7013, Tp57577_TGAC_v2_gene13732, Tp57577_TGAC_v2_gene38293, Tp57577_TGAC_v2_gene2897, Tp57577_TGAC_v2_gene18496, Tp57577_TGAC_v2_gene6007, Tp57577_TGAC_v2_gene36988, Tp57577_TGAC_v2_gene35560, Tp57577_TGAC_v2_gene4608,
Tp57577_TGAC_v2_gene11665
